Lipoprotein biosynthesis (N-acyl transfer) in Catellatospora citrea

Class: Protein modification. Proteins placed by automatic annotation (unreviewed entries).

Member: apolipoprotein N-acyltransferase (EC 2.3.1.269). Genes: lnt_2 (Cci01nite_67140, A0A8J3P2H6)
  N-terminal S-1,2-diacyl-sn-glyceryl-L-cysteinyl-[lipoprotein] + a glycerophospholipid = N-acyl-S-1,2-diacyl-sn-glyceryl-L-cysteinyl-[lipoprotein] + a 2-acyl-sn-glycero-3-phospholipid + H(+) [RHEA:48228]
